Organism: Calothrix parasitica NIES-267. Proteins placed by automatic annotation (unreviewed entries).

Sub-pathway: L-valine from pyruvate
Step 1 of 4: acetolactate synthase (EC 2.2.1.6). Genes: NIES267_06960 (A0A1Z4LJ24), NIES267_63170 (A0A1Z4M014)
  2 pyruvate + H(+) = (2S)-2-acetolactate + CO2 [RHEA:25249]
Step 2 of 4: ketol-acid reductoisomerase (NADP(+)) (EC 1.1.1.86); ketol-acid reductoisomerase [NAD(P)(+)] (EC 1.1.1.383). Genes: ilvC (NIES267_62370, A0A1Z4LZR0)
  (2R)-2,3-dihydroxy-3-methylbutanoate + NADP(+) = (2S)-2-acetolactate + NADPH + H(+) [RHEA:22068]
  (2R,3R)-2,3-dihydroxy-3-methylpentanoate + NADP(+) = (S)-2-ethyl-2-hydroxy-3-oxobutanoate + NADPH + H(+) [RHEA:13493]
Step 3 of 4: dihydroxy-acid dehydratase (EC 4.2.1.9). Genes: ilvD (NIES267_45520, A0A1Z4LV54)
  (2R)-2,3-dihydroxy-3-methylbutanoate = 3-methyl-2-oxobutanoate + H2O [RHEA:24809]
  (2R,3R)-2,3-dihydroxy-3-methylpentanoate = (S)-3-methyl-2-oxopentanoate + H2O [RHEA:27694]

Pathway: L-valine biosynthesis (amino-acid biosynthesis) in Calothrix parasitica NIES-267.
